Photosynthesis > calvin cycle > ribulose-1,5-bisphosphat carboxylase/oxygenase (RuBisCo) activity > RuBisCo assembly > auxiliary co-chaperone (CPN10)
Punica granatum, MapMan bin assignment (PLAZA 5.0)

Identifier: 1.2.1.2.3
Parent bin: Photosynthesis > calvin cycle > ribulose-1,5-bisphosphat carboxylase/oxygenase (RuBisCo) activity > RuBisCo assembly

Genes assigned to this bin (1):
- PGR042G2970
